Organism: Staphylococcus saprophyticus subsp. saprophyticus ATCC 15305 = NCTC 7292. Proteins placed by automatic annotation (unreviewed entries).

Sub-pathway: acetyl-CoA from acetate
Step 2 of 2: phosphate acetyltransferase (EC 2.3.1.8). Genes: SSP2124 (Q49VE1)
  acetyl-CoA + phosphate = acetyl phosphate + CoA [RHEA:19521]

Pathway: acetyl-CoA biosynthesis (metabolic intermediate biosynthesis) in Staphylococcus saprophyticus subsp. saprophyticus ATCC 15305 = NCTC 7292.
